MapMan bin: RNA processing > organelle machinery > plastidial mRNA stabilisation > ribonucleoprotein (CP31)
Species: Panicum hallii
Database: MapMan bin assignment (PLAZA 5.0)
Identifier: 16.11.2.2
Parent bin: RNA processing > organelle machinery > plastidial mRNA stabilisation

Genes assigned to this bin (2):
- Pahal.6G300400
- Pahal.2G127400
